L-rhamnose degradation in Novipirellula herctigrandis

Class: Carbohydrate degradation. Proteins placed by automatic annotation (unreviewed entries).

Sub-pathway: glycerone phosphate from L-rhamnose
Step 1 of 3: L-rhamnose isomerase (EC 5.3.1.14). Genes: rhaA (CA13_38090, A0A5C5Z5L5)
  L-rhamnopyranose = L-rhamnulose [RHEA:23160]
